# Vesicle trafficking > exocytic trafficking > secretory vesicle trafficking

Organism: Amborella trichopoda
Source: MapMan bin assignment (PLAZA 5.0)

Vesicle trafficking > exocytic trafficking > secretory vesicle trafficking > membrane trafficking factor (GFS9) (2):
ATR0772G085 ATR0580G026

Vesicle trafficking > exocytic trafficking > secretory vesicle trafficking > ECHIDNA-YIP trafficking complex (3):
ATR0580G426, ATR0693G142, ATR0706G136

Identifier: 22.5.3
Parent bin: Vesicle trafficking > exocytic trafficking
Child terms with annotated genes: Vesicle trafficking > exocytic trafficking > secretory vesicle trafficking > membrane trafficking factor (GFS9) (2); Vesicle trafficking > exocytic trafficking > secretory vesicle trafficking > ECHIDNA-YIP trafficking complex (3)
